Protein biosynthesis > translation elongation > eEF1 aminoacyl-tRNA binding factor activity > eEF1B eEF1A-GDP-recycling complex > component eEF1B-beta/-delta
Vaccinium macrocarpon, MapMan bin assignment (PLAZA 5.0)

Identifier: 17.5.1.2.1
Parent bin: Protein biosynthesis > translation elongation > eEF1 aminoacyl-tRNA binding factor activity > eEF1B eEF1A-GDP-recycling complex

Genes assigned to this bin (2):
- vmacro16671
- vmacro04090
